glutathione-peroxide redox reactions

Organism: Rosa chinensis
Source: RchinensisCyc enzyme list, placed on PMN pathways by enzyme name (computationally predicted pathway/genome database)

Identifier: PWY-4081
Pathway class: Reductant Biosynthesis
Evidence in the reference record: computational

Summary (from the reference record of this pathway):
General background: Within their life cycle plants are constantly confronted with the production of reactive oxygen species (ROS) generated in several metabolic processes such as photosynthesis and respiration. Plants have developed a sophisticated defense system including non-enzymatic and highly efficient enzymatic mechanisms to be protected from oxidative damage [PMID 11867229]. Thiols such as the main thiol and reductant in plants glutathione are involved in the detoxification of ROS and related stress factors maintaining the redox balance of the cell (see γ-glutamyl cycle). About the pathway: This pathway shows the reduction of various molecules such as peroxides, or protein-disulfides that are formed from two molecules of glutathione (GSH) and are condensed into the oxidized form of glutathione disulfide (GSSG). The Arabidopsis genome contains a small group of 8 genes encoding for glutathione peroxidases (GLX1-8) which have been shown to be expressed in various cell compartments [PMID 14617062] [PMID 17096689]. Amongst those GLX6 has been demonstrated to catalyze the reduction of hydroperoxides of phospholipids, hence acting as a phospholipid hydroperoxide glutathione peroxidase (PHGPX) (EC 1.11.1.12) in both mitochondria and cytosol [PMID 9511228] [PMID 14617062]. The exact molecular function of most of the remaining glutathione peroxidases remain to be experimentally verified, but it has been suggested that those isoenzymes may function to detoxify hydrogen peroxide using thioredoxin instead of glutathione [PMID 17096689]. The back reaction from GSSG to GSH is catalyzed by glutathione reductase. The gene encoding this enzyme has been identified and characterized in Arabidopsis thaliana. Genomic southern analysis indicates that GR exists as a single copy gene in Arabidopsis thaliana.

Reaction steps:
1. 2 glutathione + hydrogen peroxide => glutathione disulfide + 2 H2O (EC 1.11.1.9; GLUTATHIONE-PEROXIDASE-RXN)
   enzyme: glutathione peroxidase, encoded by RcHm_v2.0_Chr6g0291511, RcHm_v2.0_Chr5g0071501, RcHm_v2.0_Chr6g0299301, RcHm_v2.0_Chr6g0245721, RcHm_v2.0_Chr3g0477091, RcHm_v2.0_Chr4g0400261, RcHm_v2.0_Chr4g0408201, RcHm_v2.0_Chr2g0152311, RcHm_v2.0_Chr7g0197971, RcHm_v2.0_Chr7g0197981, RcHm_v2.0_Chr7g0198001
   follows step 3
2. 2 glutathione + a hydroperoxy-fatty-acyl-[lipid] => glutathione disulfide + a hydroxy-fatty-acyl-[lipid] + H2O (EC 1.11.1.12; 1.11.1.12-RXN)
   enzyme: glutathione peroxidase, encoded by RcHm_v2.0_Chr6g0291511, RcHm_v2.0_Chr5g0071501, RcHm_v2.0_Chr6g0299301, RcHm_v2.0_Chr6g0245721, RcHm_v2.0_Chr3g0477091, RcHm_v2.0_Chr4g0400261, RcHm_v2.0_Chr4g0408201, RcHm_v2.0_Chr2g0152311, RcHm_v2.0_Chr7g0197971, RcHm_v2.0_Chr7g0197981, RcHm_v2.0_Chr7g0198001
   follows step 3
3. glutathione disulfide + NADPH + H+ => 2 glutathione + NADP+ (EC 1.8.1.7; GLUTATHIONE-REDUCT-NADPH-RXN)
   enzyme: glutathione reductase, encoded by RcHm_v2.0_Chr6g0289441, RcHm_v2.0_Chr6g0292891, RcHm_v2.0_Chr4g0385881, RcHm_v2.0_Chr4g0421381, RcHm_v2.0_Chr4g0421391
   follows step 1

Genes (16): RcHm_v2.0_Chr6g0291511, RcHm_v2.0_Chr5g0071501, RcHm_v2.0_Chr6g0299301, RcHm_v2.0_Chr6g0245721, RcHm_v2.0_Chr3g0477091, RcHm_v2.0_Chr4g0400261, RcHm_v2.0_Chr4g0408201, RcHm_v2.0_Chr2g0152311, RcHm_v2.0_Chr7g0197971, RcHm_v2.0_Chr7g0197981, RcHm_v2.0_Chr7g0198001, RcHm_v2.0_Chr6g0289441, RcHm_v2.0_Chr6g0292891, RcHm_v2.0_Chr4g0385881, RcHm_v2.0_Chr4g0421381, RcHm_v2.0_Chr4g0421391
